Vitamin B6 metabolism - Chryseobacterium glaciei
KEGG pathway chh00750
Organism: Chryseobacterium glaciei (Prokaryotes > Bacteria > Bacteroidota > Chryseobacterium)
The steps and any description are KEGG's general ones. This genome's genes are matched to them by orthology.
Class: Metabolism > Metabolism of cofactors and vitamins

## Reactions
  2-Oxo-3-hydroxy-4-phosphobutanoate <=> O-Phospho-4-hydroxy-L-threonine. O-Phospho-4-hydroxy-L-threonine + 2-Oxoglutarate <=> 2-Oxo-3-hydroxy-4-phosphobutanoate + L-Glutamate (R05085, EC 2.6.1.52). Catalysed by phosphoserine aminotransferase: A0O34_20545.
  3-Amino-2-oxopropyl phosphate => Pyridoxine phosphate. 3-Amino-2-oxopropyl phosphate + 1-Deoxy-D-xylulose 5-phosphate <=> Pyridoxine phosphate + Orthophosphate + 2 H2O (R05838, EC 2.6.99.2). Catalysed by pyridoxine 5-phosphate synthase: A0O34_15475.
  Pyridoxine phosphate => Pyridoxal phosphate. Pyridoxine phosphate + Oxygen <=> Hydrogen peroxide + Pyridoxal phosphate (R00278, EC 1.4.3.5). Catalysed by pyridoxamine 5'-phosphate oxidase: A0O34_13580.
  O-Phospho-4-hydroxy-L-threonine => 4-Hydroxy-L-threonine. O-Phospho-4-hydroxy-L-threonine + H2O <=> 4-Hydroxy-L-threonine + Orthophosphate (R05086, EC 4.2.3.1). Catalysed by threonine synthase: A0O34_12890.
  Pyridoxine <=> Pyridoxal. Pyridoxine + Oxygen <=> Pyridoxal + Hydrogen peroxide (R01711, EC 1.4.3.5). Catalysed by pyridoxamine 5'-phosphate oxidase: A0O34_13580.
  Pyridoxamine phosphate => Pyridoxal phosphate. Pyridoxamine phosphate + H2O + Oxygen <=> Pyridoxal phosphate + Ammonia + Hydrogen peroxide (R00277, EC 1.4.3.5). Catalysed by pyridoxamine 5'-phosphate oxidase: A0O34_13580.
  Pyridoxamine <=> Pyridoxal. Pyridoxamine + H2O + Oxygen <=> Pyridoxal + Ammonia + Hydrogen peroxide (R01710, EC 1.4.3.5). Catalysed by pyridoxamine 5'-phosphate oxidase: A0O34_13580.
